Protein translocation > chloroplast > outer envelope TOC translocation system > translocation channel (Toc75-III)
Medicago truncatula, MapMan bin assignment (PLAZA 5.0)

Identifier: 23.1.2.1
Parent bin: Protein translocation > chloroplast > outer envelope TOC translocation system

Genes assigned to this bin (2):
- Medtr2g097700
- Medtr4g064780
